L-alanine degradation via transaminase pathway in Ustilago hordei

Class: Amino-acid degradation. Proteins placed by automatic annotation (unreviewed entries).

Other members. Genes: UHOR_05709 (I2FZ11)
